Organism: Acer truncatum
Source: MapMan bin assignment (PLAZA 5.0)

Genes assigned to this bin (1):
- Atru.chr6.2511

MapMan bin: Vesicle trafficking > post-Golgi trafficking > clathrin coated vesicle (CCV) machinery > TPLATE cargo co-adaptor complex > component TPLATE
Identifier: 22.3.1.7.1
Parent bin: Vesicle trafficking > post-Golgi trafficking > clathrin coated vesicle (CCV) machinery > TPLATE cargo co-adaptor complex
